Organism: Acinetobacter junii SH205
Category: Metabolic
Propagated by homology from PW000809

Summary
Serine biosynthesis is a major metabolic pathway in E. coli. Its end product, serine, is not only used in protein synthesis, but also as a precursor for the biosynthesis of glycine, cysteine, tryptophan, and phospholipids. In addition, it directly or indirectly serves as a source of one-carbon units for the biosynthesis of various compounds. The biosynthesis of serine starts with 3-phosphoglyceric acid being metabolized by a NAD driven D-3-phosphoglycerate dehydrogenase / α-ketoglutarate reductase resulting in the release of a NADH, a hydrogen ion and a phosphohydroxypyruvic acid. The latter compound then interacts with an L-glutamic acid through a 3-phosphoserine aminotransferase / phosphohydroxythreonine aminotransferase resulting in oxoglutaric acid and DL-D-phosphoserine. The DL-D-phosphoserine can also be imported into the cytoplasm through a phosphonate ABC transporter. The DL-D-phosphoserine is dephosphorylated by interacting with a water molecule through a phosphoserine phosphatase resulting in the release of a phosphate and an L-serine L-serine is then metabolized by being dehydrated through either a L-serine dehydratase 2 or a L-serine dehydratase 1 resulting in the release of a water molecule, a hydrogen ion and a 2-aminoacrylic acid. The latter compound is an isomer of a 2-iminopropanoate which reacts spontaneously with a water molecule and a hydrogen ion resulting in the release of Ammonium and pyruvic acid. Pyruvic acid then interacts with a coenzyme A through a NAD driven pyruvate dehydrogenase complex resulting in the release of a NADH, a carbon dioxide and an acetyl-CoA.

Reactions among these elements
1. 2-Aminoacrylic acid => 2-iminopropanoate
2. 2-iminopropanoate + Water + Hydrogen Ion => Ammonium + Pyruvic acid
3. NAD + Coenzyme A + Pyruvic acid => Acetyl-CoA + Carbon dioxide + NADH
4. DL-O-Phosphoserine + Water => Phosphate + L-Serine; catalysed by phosphoserine phosphatase

Proteins
Glyoxylate/hydroxypyruvate reductase B; Phosphoserine aminotransferase; Phosphoserine phosphatase; Pyruvate dehydrogenase

Genes in the diagram
HMPREF0026_00086, HMPREF0026_00626

Compounds and other labels in the diagram
2-Aminoacrylic acid; 2-iminopropanoate; 3-Phosphoglyceric acid; 4Fe-4S; Acetyl-CoA; Adenosine diphosphate; Adenosine triphosphate; Ammonium; Carbon dioxide; Coenzyme A; DL-O-Phosphoserine; Hydrogen Ion; L-Glutamic acid; L-Serine; NAD; NADH; Oxoglutaric acid; Phosphate; Phosphohydroxypyruvic acid; Protein; Pyruvic acid; Water

Pathway: Serine Biosynthesis and Metabolism (PW340115)